Organism: Rhodococcus koreensis. Proteins placed by automatic annotation (unreviewed entries).

Sub-pathway: (S)-allantoin from urate
Step 1 of 3: factor independent urate hydroxylase (EC 1.7.3.3). Genes: SAMN04490239_4614 (A0A1H4TNV1), SAMN04490239_7918 (A0A1H5A0H8)
  urate + O2 + H2O = 5-hydroxyisourate + H2O2 [RHEA:21368]

Pathway: urate degradation (purine metabolism) in Rhodococcus koreensis.
